One subsystem of EMBL GEMs Stappia indica SBBC 49, a genome-scale metabolic model of Stappia indica SBBC 49: 5 reactions and 5 genes.
The model file names no subsystems; reactions are grouped by the subsystem or pathway that their identifiers have in BiGG, VMH, KEGG or MetaCyc, so a group may be only a fragment of its pathway.

reaction | equation | compartment | EC | gene rule | PMID
L-alanine dehydrogenase | L-Alanine + H2O + NAD+ => H+ + NADH + Ammonium + Pyruvate | cytosol | 1.4.1.1 | WP_067217187.1 | -
Phenylacetate-CoA ligase (hydroxyphenylacetate) | ATP + CoA + 4-Hydroxyphenylacetate => AMP + Diphosphate + 4 Hydroxyphenylacetyl CoA C29H42N7O18P3S | cytosol | 6.2.1.- | WP_067216293.1 | -
Phenylacetate-CoA ligase (indoleacetate) | ATP + CoA + Indole 3 acetate => AMP + Diphosphate + S-2-(indol-3-yl)acetyl-CoA | cytosol | - | WP_067216293.1 | -
PUTA3 | L-Glutamate 5-semialdehyde + H2O + NAD+ => L-Glutamate + 2 H+ + NADH | cytosol | 1.2.1.88 | WP_067222373.1 | -
Ornithine transacetylase | N2-Acetyl-L-ornithine + L-Glutamate <=> N-Acetyl-L-glutamate + Ornithine | cytosol | 2.3.1.35 | WP_067224104.1 or WP_067224399.1 | -

Genes: WP_067217187.1, WP_067224104.1, WP_067224399.1, WP_067216293.1, WP_067222373.1

Subsystem: Amino Acid Metabolism